DTTP biosynthesis in Streptomyces griseofuscus

Class: Pyrimidine metabolism. Proteins placed by automatic annotation (unreviewed entries).

Member: thymidylate synthase (FAD) (EC 2.1.1.148). Genes: thyX (CQW44_27245, A0A426S0K7)
  dUMP + (6R)-5,10-methylene-5,6,7,8-tetrahydrofolate + NADPH + H(+) = dTMP + (6S)-5,6,7,8-tetrahydrofolate + NADP(+) [RHEA:29043]
